Organism: Urinicoccus massiliensis. Proteins placed by automatic annotation (unreviewed entries).

Member: glucosamine-1-phosphate N-acetyltransferase (EC 2.3.1.157); UDP-N-acetylglucosamine diphosphorylase (EC 2.7.7.23). Genes: glmU (NCTC13150_00663, A0A8H2M7C7)
  alpha-D-glucosamine 1-phosphate + acetyl-CoA = N-acetyl-alpha-D-glucosamine 1-phosphate + CoA + H(+) [RHEA:13725]
  N-acetyl-alpha-D-glucosamine 1-phosphate + UTP + H(+) = UDP-N-acetyl-alpha-D-glucosamine + diphosphate [RHEA:13509]

Pathway: LPS lipid A biosynthesis (bacterial outer membrane biogenesis) in Urinicoccus massiliensis.
